# Ap1m1
Organism: Rattus norvegicus (translated from human by orthology)
Identifier: A0A8I6AJ52

Regulation collected from pathway and interaction resources:
1. Gak acts on Ap1m1 [HPRD, PhosphoPoint, SPIKE; PMID 10887964, 12010461, 16189514]
2. Aak1 activates Ap1m1 [HPRD, PhosphoSite, SIGNOR, iPTMnet, phosphoELM; PMID 11877461]
3. A0A0G2JSI8 regulates transcription of Ap1m1 [HTRIdb; PMID 20610535]
4. Binding partners, no direction known: A0A8I5ZT40 [HuRI, IntAct; PMID 25416956, 32296183]; A6HG06 [HPRD, SPIKE; PMID 16189514, 16713569]; A6IS54 [HPRD, IntAct, SPIKE; PMID 16189514, 19060904]; A6KF76 [HuRI, IntAct; PMID 25416956, 32296183]; Ap1m2 [HPRD, SPIKE; PMID 10535737, 11157985, 16189514]; Ap2b1 [HINT, HPRD, IntAct, SPIKE; PMID 33961781, 9341158, 16189514, 9420248]; Fxr2 [HPRD, HuRI, IntAct, SPIKE; PMID 16189514, 25416956, 32296183, 16713569]; Hook2 [HINT, HuRI; PMID 32073997]; Krt40 [HuRI, IntAct; PMID 25416956, 32296183]; Lamp1 [HPRD, SPIKE; PMID 7569928, 16189514]; Ldoc1 [HPRD, HuRI, IntAct, SPIKE; PMID 16189514, 19060904, 32296183]; Mea1 [HINT, HuRI, IntAct; PMID 33961781, 32296183]; Rnf19b [HINT, HuRI, IntAct; PMID 33961781, 32296183]; Rundc3a [HPRD, HuRI, IntAct, SPIKE; PMID 16189514, 25416956]; Vamp4 [HINT, HPRD, SPIKE; PMID 11598115, 14608369, 16189514]; Zbtb8a [HuRI, IntAct, SPIKE; PMID 16189514, 25416956, 32296183]